RFPL4B
Organism: Homo sapiens

Predicted complexes listed under this subunit:
- LONRF3, RFPL4B, ZNF784 [hu.MAP3]